# Vesicle trafficking > post-Golgi trafficking > vesicle tethering > RAB-GTPase activation > RAB-GTPase-activating protein (RAB-GAP)

Organism: Chenopodium quinoa
Source: MapMan bin assignment (PLAZA 5.0)

Genes assigned to this bin (26):
AUR62002362, AUR62007051, AUR62008751, AUR62011136, AUR62015097, AUR62015670, AUR62019575, AUR62020831, AUR62021345, AUR62041621, LOC110689754, LOC110690228, LOC110692303, LOC110701930, LOC110706067, LOC110711521, LOC110715284, LOC110718269, LOC110721025, LOC110722766, LOC110724878, LOC110725634, LOC110728127, LOC110738759, LOC110738764,
LOC110738871

Identifier: 22.3.4.2.1
Parent bin: Vesicle trafficking > post-Golgi trafficking > vesicle tethering > RAB-GTPase activation
